# Porphyrin metabolism - Pistacia vera (pistachio)
KEGG pathway pvy00860
Organism: Pistacia vera (pistachio) (Eukaryotes > Plants > Eudicots > Sumac family)
Projected from a reference pathway through KEGG orthologs, so not all of it need apply to this organism.
Class: Metabolism > Metabolism of cofactors and vitamins

Porphyrins are a group of chemical compounds with the backbone ring structure consisting of four linked pyrrole units. Metal complexes of porphyrins, as well as those of corrinoids with the one-carbon shorter ring structure, play important biological roles. They include iron-containing heme, magnesium-containing chlorophyll, nickel-containing coenzyme F430 and cobalt-containing cobamide (such as vitamin B12 coenzyme) as shown in this map.

## Heme biosynthesis, plants and bacteria, glutamate => heme (module M00121, complete in this genome)
Step 1: L-Glutamate => L-Glutamyl-tRNA(Glu). tRNA(Glu) + L-Glutamate + ATP <=> L-Glutamyl-tRNA(Glu) + Diphosphate + AMP (R05578, EC 6.1.1.17). Catalysed by glutamyl-tRNA synthetase: 116125835, 116144815.
Step 2: L-Glutamyl-tRNA(Glu) => (S)-4-Amino-5-oxopentanoate. L-Glutamyl-tRNA(Glu) + NADPH + H+ <=> (S)-4-Amino-5-oxopentanoate + tRNA(Glu) + NADP+ (R04109, EC 1.2.1.70). Catalysed by glutamyl-tRNA reductase: 116137683.
Step 3: (S)-4-Amino-5-oxopentanoate => 5-Aminolevulinate. 5-Aminolevulinate <=> (S)-4-Amino-5-oxopentanoate (R02272, EC 5.4.3.8). Catalysed by glutamate-1-semialdehyde 2,1-aminomutase: 116135750.
Step 4: 5-Aminolevulinate => Porphobilinogen. 2 5-Aminolevulinate <=> Porphobilinogen + 2 H2O (R00036, EC 4.2.1.24). Catalysed by porphobilinogen synthase: 116131601.
Step 5: Porphobilinogen => Hydroxymethylbilane. 4 Porphobilinogen + H2O <=> Hydroxymethylbilane + 4 Ammonia (R00084, EC 2.5.1.61). Catalysed by hydroxymethylbilane synthase: 116130802.
Step 6: Hydroxymethylbilane => Uroporphyrinogen III. Hydroxymethylbilane <=> Uroporphyrinogen III + H2O (R03165, EC 4.2.1.75). Catalysed by uroporphyrinogen-III synthase: 116131917, 116131971.
Step 7: Uroporphyrinogen III => Coproporphyrinogen III. Uroporphyrinogen III <=> Coproporphyrinogen III + 4 CO2 (R03197, EC 4.1.1.37). Catalysed by uroporphyrinogen decarboxylase: 116109283, 116129680.
Step 8: Coproporphyrinogen III => Protoporphyrinogen IX. Coproporphyrinogen III + Oxygen <=> Protoporphyrinogen IX + 2 CO2 + 2 H2O (R03220, EC 1.3.3.3). Catalysed by coproporphyrinogen III oxidase: 116145631.
Step 9: Protoporphyrinogen IX => Protoporphyrin. Protoporphyrinogen IX + 3 Oxygen <=> Protoporphyrin + 3 Hydrogen peroxide (R03222, EC 1.3.3.4). Catalysed by protoporphyrinogen/coproporphyrinogen III oxidase: 116140647, 116143289.
Step 10: Protoporphyrin => Heme. Protoporphyrin + Fe2+ <=> Heme + 2 H+ (R00310, EC 4.98.1.1). Catalysed by protoporphyrin/coproporphyrin ferrochelatase: 116123290, 116129811, 116135109, 116143966.

## Heme biosynthesis, bacteria, glutamyl-tRNA => coproporphyrin III => heme (module M00926, partly present)
Step 1: L-Glutamyl-tRNA(Glu) => (S)-4-Amino-5-oxopentanoate. Reaction R04109 (116137683), as in step 2 of module M00121.
Step 2: (S)-4-Amino-5-oxopentanoate => 5-Aminolevulinate. Reaction R02272 (116135750), as in step 3 of module M00121.
Step 3: 5-Aminolevulinate => Porphobilinogen. Reaction R00036 (116131601), as in step 4 of module M00121.
Step 4: Porphobilinogen => Hydroxymethylbilane. Reaction R00084 (116130802), as in step 5 of module M00121.
Step 5: Hydroxymethylbilane => Uroporphyrinogen III. Reaction R03165 (116131917, 116131971), as in step 6 of module M00121.
Step 6: Uroporphyrinogen III => Coproporphyrinogen III. Reaction R03197 (116109283, 116129680), as in step 7 of module M00121.
Step 7: Coproporphyrinogen III => Coproporphyrin III. Coproporphyrinogen III + 3 Oxygen <=> Coproporphyrin III + 3 Hydrogen peroxide (R04178, EC 1.3.3.15). Catalysed by protoporphyrinogen/coproporphyrinogen III oxidase: 116140647, 116143289.
Step 8: Coproporphyrin III => Fe-coproporphyrin III. Fe-coproporphyrin III + 2 H+ <=> Coproporphyrin III + Fe2+ (R11329, EC 4.99.1.9). Catalysed by protoporphyrin/coproporphyrin ferrochelatase: 116123290, 116129811, 116135109, 116143966.
Step 9: Fe-coproporphyrin III => Heme. Reaction R11522. No gene is listed for this step.

## Siroheme biosynthesis, glutamyl-tRNA => siroheme (module M00846, partly present)
Step 1: L-Glutamyl-tRNA(Glu) => (S)-4-Amino-5-oxopentanoate. Reaction R04109 (116137683), as in step 2 of module M00121.
Step 2: (S)-4-Amino-5-oxopentanoate => 5-Aminolevulinate. Reaction R02272 (116135750), as in step 3 of module M00121.
Step 3: 5-Aminolevulinate => Porphobilinogen. Reaction R00036 (116131601), as in step 4 of module M00121.
Step 4: Porphobilinogen => Hydroxymethylbilane. Reaction R00084 (116130802), as in step 5 of module M00121.
Step 5: Hydroxymethylbilane => Uroporphyrinogen III. Reaction R03165 (116131917, 116131971), as in step 6 of module M00121.
Step 6: Uroporphyrinogen III => Precorrin 2. 2 S-Adenosyl-L-methionine + Uroporphyrinogen III <=> 2 S-Adenosyl-L-homocysteine + Precorrin 2 (R03194, EC 2.1.1.107). Catalysed by uroporphyrin-III C-methyltransferase: 116113938, 116123014.
Step 7: Precorrin 2 => Sirohydrochlorin. Reaction R03947. No gene is listed for this step.
Step 8: Sirohydrochlorin => Siroheme. Siroheme + 2 H+ <=> Fe2+ + Sirohydrochlorin (R02864, EC 4.99.1.4). Catalysed by sirohydrochlorin ferrochelatase: 116145138, 116145299.

## Further reactions
* Uroporphyrinogen I => Coproporphyrinogen I. Uroporphyrinogen I <=> Coproporphyrinogen I + 4 CO2 (R04972, EC 4.1.1.37). Catalysed by uroporphyrinogen decarboxylase: 116109283, 116129680.
* Protoporphyrin => Magnesium protoporphyrin. ATP + Protoporphyrin + Magnesium cation + H2O <=> ADP + Orthophosphate + Magnesium protoporphyrin + 2 H+ (R03877, EC 6.6.1.1). Catalysed by magnesium chelatase subunit H: 116121027; magnesium chelatase subunit D: 116141420; magnesium chelatase subunit I: 116133725, 116146887.
* Magnesium protoporphyrin => Magnesium protoporphyrin monomethyl ester. S-Adenosyl-L-methionine + Magnesium protoporphyrin <=> S-Adenosyl-L-homocysteine + Magnesium protoporphyrin monomethyl ester (R04237, EC 2.1.1.11). Catalysed by magnesium-protoporphyrin O-methyltransferase: 116135683, 116135684.
* Magnesium protoporphyrin monomethyl ester => 13(1)-Hydroxy-magnesium-protoporphyrin IX 13-monomethyl ester. Magnesium protoporphyrin monomethyl ester + NADPH + H+ + Oxygen <=> 13(1)-Hydroxy-magnesium-protoporphyrin IX 13-monomethyl ester + NADP+ + H2O (R06265, EC 1.14.13.81). Catalysed by magnesium-protoporphyrin IX monomethyl ester (oxidative) cyclase: 116138854.
* 13(1)-Hydroxy-magnesium-protoporphyrin IX 13-monomethyl ester => 13(1)-Oxo-magnesium-protoporphyrin IX 13-monomethyl ester. 13(1)-Hydroxy-magnesium-protoporphyrin IX 13-monomethyl ester + NADPH + H+ + Oxygen <=> 13(1)-Oxo-magnesium-protoporphyrin IX 13-monomethyl ester + NADP+ + 2 H2O (R06266, EC 1.14.13.81). Catalysed by magnesium-protoporphyrin IX monomethyl ester (oxidative) cyclase: 116138854.
* 13(1)-Oxo-magnesium-protoporphyrin IX 13-monomethyl ester => Divinylprotochlorophyllide. 13(1)-Oxo-magnesium-protoporphyrin IX 13-monomethyl ester + NADPH + H+ + Oxygen <=> Divinylprotochlorophyllide + NADP+ + 2 H2O (R06267, EC 1.14.13.81). Catalysed by magnesium-protoporphyrin IX monomethyl ester (oxidative) cyclase: 116138854.
* Protochlorophyllide => Chlorophyllide. Chlorophyllide + NADP+ <=> Protochlorophyllide + NADPH + H+ (R03845, EC 1.3.1.33). Catalysed by protochlorophyllide reductase: 116111352, 116142807.
* Chlorophyllide => Chlorophyll a. Chlorophyllide + Phytyl diphosphate <=> Chlorophyll a + Diphosphate (R06284, EC 2.5.1.62). Catalysed by chlorophyll/bacteriochlorophyll a synthase: 116115169, 116115195.
* Chlorophyll a => Chlorophyllide. Chlorophyll a + H2O <=> Chlorophyllide + Phytol (R05618, EC 3.1.1.14). Catalysed by chlorophyllase: 116136638, 116145869.
* Chlorophyllide => 7(1)-Hydroxychlorophyllide a. Chlorophyllide + Oxygen + NADPH + H+ <=> 7(1)-Hydroxychlorophyllide a + H2O + NADP+ (R08203, EC 1.14.13.122). Catalysed by chlorophyllide a oxygenase: 116139788.
* 7(1)-Hydroxychlorophyllide a => Chlorophyllide b. 7(1)-Hydroxychlorophyllide a + Oxygen + NADPH + H+ <=> Chlorophyllide b + 2 H2O + NADP+ (R08204, EC 1.14.13.122). Catalysed by chlorophyllide a oxygenase: 116139788.
* Chlorophyllide b => 7(1)-Hydroxychlorophyllide a. 7(1)-Hydroxychlorophyllide a + NAD+ <=> Chlorophyllide b + NADH + H+ (R08914, EC 1.1.1.294). Catalysed by chlorophyll(ide) b reductase: 116116473, 116139237.
* Chlorophyllide => Pheophorbide a. Chlorophyllide + 2 H+ <=> Pheophorbide a + Magnesium cation (R09033, EC 4.99.1.10). Catalysed by magnesium dechelatase: 116135361, 116138000.
* Pheophorbide a => Red chlorophyll catabolite. Pheophorbide a + 2 Reduced ferredoxin + 2 H+ + Oxygen <=> Red chlorophyll catabolite + 2 Oxidized ferredoxin (R08921, EC 1.14.15.17). Catalysed by pheophorbide a oxygenase: 116146414.
* Red chlorophyll catabolite => Primary fluorescent chlorophyll catabolite. Primary fluorescent chlorophyll catabolite + 2 Oxidized ferredoxin <=> Red chlorophyll catabolite + 2 Reduced ferredoxin + 2 H+ (R09032, EC 1.3.7.12). Catalysed by red chlorophyll catabolite reductase: 116112407, 116116769.
* Bacteriochlorophyllide b => Geranylgeranyl bacteriochlorophyllide b. Bacteriochlorophyllide b + Geranylgeranyl diphosphate <=> Geranylgeranyl bacteriochlorophyllide b + Diphosphate (R11517, EC 2.5.1.133). Catalysed by chlorophyll/bacteriochlorophyll a synthase: 116115169, 116115195.
* Geranylgeranyl bacteriochlorophyllide b => Bacteriochlorophyll b. Geranylgeranyl bacteriochlorophyllide b + 3 NADPH + 3 H+ <=> Bacteriochlorophyll b + 3 NADP+ (R11518, EC 1.3.1.111). Catalysed by geranylgeranyl diphosphate/geranylgeranyl-bacteriochlorophyllide a reductase: 116122320, 116134344.
* Bacteriochlorophyllide a => Geranylgeranyl bacteriochlorophyllide a. Geranylgeranyl diphosphate + Bacteriochlorophyllide a <=> Geranylgeranyl bacteriochlorophyllide a + Diphosphate (R11514, EC 2.5.1.133). Catalysed by chlorophyll/bacteriochlorophyll a synthase: 116115169, 116115195.
* Geranylgeranyl bacteriochlorophyllide a => Bacteriochlorophyll a. Bacteriochlorophyll a + 3 NADP+ <=> Geranylgeranyl bacteriochlorophyllide a + 3 NADPH + 3 H+ (R11226, EC 1.3.1.111). Catalysed by geranylgeranyl diphosphate/geranylgeranyl-bacteriochlorophyllide a reductase: 116122320, 116134344.
* Chlorophyllide b => 7(1)-Hydroxychlorophyllide a. 7(1)-Hydroxychlorophyllide a + NADP+ <=> Chlorophyllide b + NADPH + H+ (R08915, EC 1.1.1.294). Catalysed by chlorophyll(ide) b reductase: 116116473, 116139237.
* Chlorophyllide b => Chlorophyll b. Chlorophyllide b + Phytyl diphosphate <=> Chlorophyll b + Diphosphate (R09067, EC 2.5.1.62). Catalysed by chlorophyll/bacteriochlorophyll a synthase: 116115169, 116115195.
* Chlorophyll b => Chlorophyllide b. Chlorophyll b + H2O <=> Chlorophyllide b + Phytol (R09068, EC 3.1.1.14). Catalysed by chlorophyllase: 116136638, 116145869.
* Chlorophyll b => 7(1)-Hydroxychlorophyll a. 7(1)-Hydroxychlorophyll a + NAD+ <=> Chlorophyll b + NADH + H+ (R09069, EC 1.1.1.294). Catalysed by chlorophyll(ide) b reductase: 116116473, 116139237.
* 7(1)-Hydroxychlorophyll a => Chlorophyll a. 7(1)-Hydroxychlorophyll a + 2 Reduced ferredoxin + 2 H+ <=> Chlorophyll a + 2 Oxidized ferredoxin + H2O (R09071, EC 1.17.7.2). Catalysed by 7-hydroxymethyl chlorophyll a reductase: 116120994.
* Chlorophyll a => Pheophytin a. Chlorophyll a + 2 H+ <=> Pheophytin a + Magnesium cation (R08584, EC 4.99.1.10). Catalysed by magnesium dechelatase: 116135361, 116138000.
* Chlorophyll b => 7(1)-Hydroxychlorophyll a. 7(1)-Hydroxychlorophyll a + NADP+ <=> Chlorophyll b + NADPH + H+ (R09070, EC 1.1.1.294). Catalysed by chlorophyll(ide) b reductase: 116116473, 116139237.
* Divinylprotochlorophyllide => Divinyl chlorophyllide a. Divinyl chlorophyllide a + NADP+ <=> Divinylprotochlorophyllide + NADPH + H+ (R06286, EC 1.3.1.33). Catalysed by protochlorophyllide reductase: 116111352, 116142807.
* Divinyl chlorophyllide a => Chlorophyllide. Divinyl chlorophyllide a + NADPH + H+ <=> Chlorophyllide + NADP+ (R06272, EC 1.3.1.75). Catalysed by divinyl chlorophyllide a 8-vinyl-reductase: 116105570.
* Divinylprotochlorophyllide => Protochlorophyllide. Divinylprotochlorophyllide + NADPH + H+ <=> Protochlorophyllide + NADP+ (R06896, EC 1.3.1.75). Catalysed by divinyl chlorophyllide a 8-vinyl-reductase: 116105570.
* Fe2+ => Fe3+. Oxygen + 4 Fe2+ + 4 H+ <=> 4 Fe3+ + 2 H2O (R00078, EC 1.16.3.1). Catalysed by ferritin heavy chain: 116106076, 116138891, 116143628; frataxin: 116124229.
* Biliverdin => (3Z)-Phytochromobilin. (3Z)-Phytochromobilin + 2 Oxidized ferredoxin <=> Biliverdin + 2 Reduced ferredoxin (R03678, EC 1.3.7.4). Catalysed by phytochromobilin:ferredoxin oxidoreductase: 116135627.
* Heme => Heme O. Heme + H2O + trans,trans-Farnesyl diphosphate <=> Heme O + Diphosphate (R07411, EC 2.5.1.141). Catalysed by heme o synthase: 116122934.
* Heme O => Heme A. Heme O + H2O + 2 Acceptor <=> Heme A + 2 Reduced acceptor (R07412, EC 1.17.99.9). Catalysed by heme a synthase: 116104894, 116138920.
* Heme => Biliverdin + Fe2+. Heme + 6 Reduced ferredoxin + 3 Oxygen + 6 H+ <=> Biliverdin + Fe2+ + CO + 6 Oxidized ferredoxin + 3 H2O (R11579, EC 1.14.15.20). Catalysed by heme oxygenase (biliverdin-producing, ferredoxin): 116110574.

## Other genes on the map
* [EC:6.6.1.1]

## Modules complete in this genome
* Heme biosynthesis, plants and bacteria, glutamate => heme (M00121)
